# Protein biosynthesis > organelle machinery > mitochondrial ribosome > large ribosomal subunit proteome > component mtRPL22

Organism: Dioscorea dumetorum
Source: MapMan bin assignment (PLAZA 5.0)

Genes assigned to this bin (2):
- DDU439G0017
- DDU693G0365

Identifier: 17.7.1.1.21
Parent bin: Protein biosynthesis > organelle machinery > mitochondrial ribosome > large ribosomal subunit proteome
